EMBL GEMs Frankia symbiont of Datisca glomerata 4085684: Transport, Inner Membrane
Organism: Frankia symbiont of Datisca glomerata 4085684
80 reactions and 34 genes.
The model file names no subsystems; reactions are grouped by the subsystem or pathway that their identifiers have in BiGG, VMH, KEGG or MetaCyc, so a group may be only a fragment of its pathway.

1. 1,2 diacylglycerol transport via flipping (periplasm to cytoplasm, n-C12:0) (12DGR120tipp)
   1,2-Diacyl-sn-glycerol (didodecanoyl, n-C12:0) [periplasm] → 1,2-Diacyl-sn-glycerol (didodecanoyl, n-C12:0) [cytosol]

2. 1,2 diacylglycerol transport via flipping (periplasm to cytoplasm, n-C14:0) (12DGR140tipp)
   1,2-Diacyl-sn-glycerol (ditetradecanoyl, n-C14:0) [periplasm] → 1,2-Diacyl-sn-glycerol (ditetradecanoyl, n-C14:0) [cytosol]

3. 1,2 diacylglycerol transport via flipping (periplasm to cytoplasm, n-C14:1) (12DGR141tipp)
   1,2-Diacyl-sn-glycerol (ditetradec-7-enoyl, n-C14:1) [periplasm] → 1,2-Diacyl-sn-glycerol (ditetradec-7-enoyl, n-C14:1) [cytosol]

4. 1,2 diacylglycerol transport via flipping (periplasm to cytoplasm, n-C16:0) (12DGR160tipp)
   1,2-Diacyl-sn-glycerol (dihexadecanoyl, n-C16:0) [periplasm] → 1,2-Diacyl-sn-glycerol (dihexadecanoyl, n-C16:0) [cytosol]

5. 1,2 diacylglycerol transport via flipping (periplasm to cytoplasm, n-C16:1) (12DGR161tipp)
   1,2-Diacyl-sn-glycerol (dihexadec-9-enoyl, n-C16:1) [periplasm] → 1,2-Diacyl-sn-glycerol (dihexadec-9-enoyl, n-C16:1) [cytosol]

6. 1,2 diacylglycerol transport via flipping (periplasm to cytoplasm, n-C18:0) (12DGR180tipp)
   1,2-Diacyl-sn-glycerol (dioctadecanoyl, n-C18:0) [periplasm] → 1,2-Diacyl-sn-glycerol (dioctadecanoyl, n-C18:0) [cytosol]

7. 1,2 diacylglycerol transport via flipping (periplasm to cytoplasm, n-C18:1) (12DGR181tipp)
   1,2-Diacyl-sn-glycerol (dioctadec-11-enoyl, n-C18:1) [periplasm] → 1,2-Diacyl-sn-glycerol (dioctadec-11-enoyl, n-C18:1) [cytosol]

8. 2-Acyl-sn-glycero-3-phosphoethanolamine (n-C12:0) transporter via facilitated diffusion (periplasm) (2AGPE120tipp)
   2-Acyl-sn-glycero-3-phosphoethanolamine (n-C12:0) [periplasm] → 2-Acyl-sn-glycero-3-phosphoethanolamine (n-C12:0) [cytosol]

9. 2-Acyl-sn-glycero-3-phosphoethanolamine (n-C14:0) transporter via facilitated diffusion (periplasm) (2AGPE140tipp)
   2-Acyl-sn-glycero-3-phosphoethanolamine (n-C14:0) [periplasm] → 2-Acyl-sn-glycero-3-phosphoethanolamine (n-C14:0) [cytosol]

10. 2-Acyl-sn-glycero-3-phosphoethanolamine (n-C14:1) transporter via facilitated diffusion (periplasm) (2AGPE141tipp)
   2-Acyl-sn-glycero-3-phosphoethanolamine (n-C14:1) [periplasm] → 2-Acyl-sn-glycero-3-phosphoethanolamine (n-C14:1) [cytosol]

11. 2-Acyl-sn-glycero-3-phosphoethanolamine (n-C16:0) transporter via facilitated diffusion (periplasm) (2AGPE160tipp)
   2-Acyl-sn-glycero-3-phosphoethanolamine (n-C16:0) [periplasm] → 2-Acyl-sn-glycero-3-phosphoethanolamine (n-C16:0) [cytosol]

12. 2-Acyl-sn-glycero-3-phosphoethanolamine (n-C16:1) transporter via facilitated diffusion (periplasm) (2AGPE161tipp)
   2-Acyl-sn-glycero-3-phosphoethanolamine (n-C16:1) [periplasm] → 2-Acyl-sn-glycero-3-phosphoethanolamine (n-C16:1) [cytosol]

13. 2-Acyl-sn-glycero-3-phosphoethanolamine (n-C18:0) transporter via facilitated diffusion (periplasm) (2AGPE180tipp)
   2-Acyl-sn-glycero-3-phosphoethanolamine (n-C18:0) [periplasm] → 2-Acyl-sn-glycero-3-phosphoethanolamine (n-C18:0) [cytosol]

14. 2-Acyl-sn-glycero-3-phosphoethanolamine (n-C18:1) transporter via facilitated diffusion (periplasm) (2AGPE181tipp)
   2-Acyl-sn-glycero-3-phosphoethanolamine (n-C18:1) [periplasm] → 2-Acyl-sn-glycero-3-phosphoethanolamine (n-C18:1) [cytosol]

15. 2-Acyl-sn-glycero-3-phosphoglycerol (n-C14:1) transporter via facilitated diffusion (periplasm) (2AGPG141tipp)
   2-Acyl-sn-glycero-3-phosphoglycerol (n-C14:1) [periplasm] → 2-Acyl-sn-glycero-3-phosphoglycerol (n-C14:1) [cytosol]

16. 2-Acyl-sn-glycero-3-phosphoglycerol (n-C16:0) transporter via facilitated diffusion (periplasm) (2AGPG160tipp)
   2-Acyl-sn-glycero-3-phosphoglycerol (n-C16:0) [periplasm] → 2-Acyl-sn-glycero-3-phosphoglycerol (n-C16:0) [cytosol]

17. 4-hydroxybenzoaldehyde transport in via proton symport  (periplasm) (4HBALDt2pp)
   H+ [periplasm] + 4-Hydroxybenzaldehyde [periplasm] → H+ [cytosol] + 4-Hydroxybenzaldehyde [cytosol]

18. 4 hydroxyphenylacetate transport in via proton symport periplasm (4HOXPACt2pp)
   H+ [periplasm] + 4-Hydroxyphenylacetate [periplasm] → H+ [cytosol] + 4-Hydroxyphenylacetate [cytosol]
   Genes: WP_013871899.1

19. Butanesulfonate transport via ABC system (periplasm) (BUTSO3abcpp)
   ATP [cytosol] + H2O [cytosol] + Butanesulfonate [periplasm] → ADP [cytosol] + Butanesulfonate [cytosol] + H+ [cytosol] + Phosphate [cytosol]
   Genes: (WP_013871829.1 and WP_013871830.1 and WP_013871831.1) or (WP_013871829.1 and WP_013871831.1 and WP_013873242.1) or (WP_013871830.1 and WP_013871831.1 and WP_013873146.1)

20. Butyrate transport via proton symport, reversible (periplasm) (BUTt2rpp)
   Butyrate (n-C4:0) [periplasm] + H+ [periplasm] ⇌ Butyrate (n-C4:0) [cytosol] + H+ [cytosol]

21. Benzyl alcohol transport in via proton symport (periplasm) (BZALCt2pp)
   H+ [periplasm] + Benzyl alcohol [periplasm] → H+ [cytosol] + Benzyl alcohol [cytosol]

22. Calcium transport via ABC system (periplasm) (CA2abcpp), EC 3.6.3.8
   ATP [cytosol] + H2O [cytosol] + Calcium [periplasm] → ADP [cytosol] + Calcium [cytosol] + H+ [cytosol] + Phosphate [cytosol]
   Genes: WP_013874091.1

23. Copper transport via ABC system (periplasm) (CUabcpp), EC 3.6.3.4
   ATP [cytosol] + H2O [cytosol] + Cu2+ [periplasm] → ADP [cytosol] + Cu2+ [cytosol] + H+ [cytosol] + Phosphate [cytosol]
   Genes: WP_013872908.1 and WP_013875340.1 and WP_050803837.1

24. Ethanesulfonate transport via ABC system (periplasm) (ETHSO3abcpp)
   ATP [cytosol] + H2O [cytosol] + Ethanesulfonate [periplasm] → ADP [cytosol] + Ethanesulfonate [cytosol] + H+ [cytosol] + Phosphate [cytosol]
   Genes: (WP_013871829.1 and WP_013871830.1 and WP_013871831.1) or (WP_013871829.1 and WP_013871831.1 and WP_013873242.1) or (WP_013871830.1 and WP_013871831.1 and WP_013873146.1)

25. Fatty-acid--CoA ligase (butanoate transport via vectoral Co-A coupling) (FACOAL40t2pp)
   ATP [cytosol] + CoA [cytosol] + Butyrate (n-C4:0) [periplasm] + H+ [periplasm] → AMP [cytosol] + Butanoyl-CoA [cytosol] + H+ [cytosol] + Diphosphate [cytosol]
   Genes: WP_013871975.1

26. Iron (III) transport via ABC system (GTP) (periplasm) (FE3Gabcpp)
   GTP [cytosol] + H2O [cytosol] + Fe3+ [periplasm] → Fe3+ [cytosol] + GDP [cytosol] + H+ [cytosol] + Phosphate [cytosol]
   Genes: WP_013872959.1

27. Enterochelin transport2 via ABC system periplasm (FEENTER2tpp)
   ATP [cytosol] + Enterochelin [cytosol] + H2O [cytosol] → ADP [cytosol] + H+ [cytosol] + Phosphate [cytosol] + Enterochelin [periplasm]
   Genes: WP_013874668.1

28. Enterochelin transport (secretion) (FEENTERtpp)
   Enterochelin [cytosol] + H+ [periplasm] → H+ [cytosol] + Enterochelin [periplasm]
   Genes: WP_013871933.1

29. Glycerol transport via channel (periplasm) (GLYCtpp)
   Glycerol [cytosol] ⇌ Glycerol [periplasm]
   Genes: none (spontaneous)

30. H2O transport via diffusion (periplasm) (H2Otpp)
   H2O [periplasm] ⇌ H2O [cytosol]
   Genes: WP_013872061.1 (can also be spontaneous)

31. Hexanoate transport via proton symport, reversible (periplasm) (HEXt2rpp)
   H+ [periplasm] + Hexanoate (n-C6:0) [periplasm] ⇌ H+ [cytosol] + Hexanoate (n-C6:0) [cytosol]

32. L-isoleucine transport via ABC system (periplasm) (ILEabcpp)
   ATP [cytosol] + H2O [cytosol] + L-Isoleucine [periplasm] → ADP [cytosol] + H+ [cytosol] + L-Isoleucine [cytosol] + Phosphate [cytosol]
   Genes: WP_013872842.1 and WP_013872843.1 and WP_013872844.1 and WP_013872846.1 and WP_013873299.1

33. Isethionate transport via ABC system (periplasm) (ISETACabcpp)
   ATP [cytosol] + H2O [cytosol] + Isethionic acid [periplasm] → ADP [cytosol] + H+ [cytosol] + Isethionic acid [cytosol] + Phosphate [cytosol]
   Genes: (WP_013871829.1 and WP_013871830.1 and WP_013871831.1) or (WP_013871829.1 and WP_013871831.1 and WP_013873242.1) or (WP_013871830.1 and WP_013871831.1 and WP_013873146.1)

34. L-leucine transport via ABC system (periplasm) (LEUabcpp)
   ATP [cytosol] + H2O [cytosol] + L-Leucine [periplasm] → ADP [cytosol] + H+ [cytosol] + L-Leucine [cytosol] + Phosphate [cytosol]
   Genes: (WP_013872692.1 and WP_013872843.1 and WP_013872844.1 and WP_013872846.1 and WP_013873299.1) or (WP_013872842.1 and WP_013872843.1 and WP_013872844.1 and WP_013872846.1 and WP_013873299.1)

35. Phosphatidate transport via ABC system (n-C12:0, periplasm) (PA120abcpp)
   ATP [cytosol] + H2O [cytosol] + 1,2-didodecanoyl-sn-glycerol 3-phosphate [cytosol] → ADP [cytosol] + H+ [cytosol] + Phosphate [cytosol] + 1,2-didodecanoyl-sn-glycerol 3-phosphate [periplasm]
   Genes: WP_013873152.1 or WP_043603367.1

36. Phosphatidate transport via ABC system (n-C14:0, periplasm) (PA140abcpp)
   ATP [cytosol] + H2O [cytosol] + 1,2-ditetradecanoyl-sn-glycerol 3-phosphate [cytosol] → ADP [cytosol] + H+ [cytosol] + Phosphate [cytosol] + 1,2-ditetradecanoyl-sn-glycerol 3-phosphate [periplasm]
   Genes: WP_013873152.1 or WP_043603367.1

37. Phosphatidate transport via ABC system (n-C14:1, periplasm) (PA141abcpp)
   ATP [cytosol] + H2O [cytosol] + 1,2-ditetradec-7-enoyl-sn-glycerol 3-phosphate [cytosol] → ADP [cytosol] + H+ [cytosol] + Phosphate [cytosol] + 1,2-ditetradec-7-enoyl-sn-glycerol 3-phosphate [periplasm]
   Genes: WP_013873152.1 or WP_043603367.1

38. Phosphatidate transport via ABC system (n-C16:0, periplasm) (PA160abcpp)
   ATP [cytosol] + H2O [cytosol] + 1,2-dihexadecanoyl-sn-glycerol 3-phosphate [cytosol] → ADP [cytosol] + H+ [cytosol] + Phosphate [cytosol] + 1,2-dihexadecanoyl-sn-glycerol 3-phosphate [periplasm]
   Genes: WP_013873152.1 or WP_043603367.1

39. Phosphatidate transport via ABC system (n-C16:1, periplasm) (PA161abcpp)
   ATP [cytosol] + H2O [cytosol] + 1,2-dihexadec-9-enoyl-sn-glycerol 3-phosphate [cytosol] → ADP [cytosol] + H+ [cytosol] + Phosphate [cytosol] + 1,2-dihexadec-9-enoyl-sn-glycerol 3-phosphate [periplasm]
   Genes: WP_013873152.1 or WP_043603367.1

40. Phosphatidate transport via ABC system (n-C18:0, periplasm) (PA180abcpp)
   ATP [cytosol] + H2O [cytosol] + 1,2-dioctadecanoyl-sn-glycerol 3-phosphate [cytosol] → ADP [cytosol] + H+ [cytosol] + Phosphate [cytosol] + 1,2-dioctadecanoyl-sn-glycerol 3-phosphate [periplasm]
   Genes: WP_013873152.1 or WP_043603367.1

41. Phosphatidate transport via ABC system (n-C18:1, periplasm) (PA181abcpp)
   ATP [cytosol] + H2O [cytosol] + 1,2-dioctadec-11-enoyl-sn-glycerol 3-phosphate [cytosol] → ADP [cytosol] + H+ [cytosol] + Phosphate [cytosol] + 1,2-dioctadec-11-enoyl-sn-glycerol 3-phosphate [periplasm]
   Genes: WP_013873152.1 or WP_043603367.1

42. Phenylacetic acid transport via sodium symport MSF (PACt3)
   Sodium [periplasm] + Phenylacetic acid [periplasm] ⇌ Sodium [cytosol] + Phenylacetic acid [cytosol]

43. Phosphatidylethanolamine transport via ABC system (n-C12:0, periplasm) (PE120abcpp)
   ATP [cytosol] + H2O [cytosol] + Phosphatidylethanolamine (didodecanoyl, n-C12:0) [cytosol] → ADP [cytosol] + H+ [cytosol] + Phosphate [cytosol] + Phosphatidylethanolamine (didodecanoyl, n-C12:0) [periplasm]
   Genes: WP_013873152.1 or WP_013873348.1 or WP_043603367.1

44. Phosphatidylethanolamine transport via ABC system (n-C14:0, periplasm) (PE140abcpp)
   ATP [cytosol] + H2O [cytosol] + Phosphatidylethanolamine (ditetradecanoyl, n-C14:0) [cytosol] → ADP [cytosol] + H+ [cytosol] + Phosphate [cytosol] + Phosphatidylethanolamine (ditetradecanoyl, n-C14:0) [periplasm]
   Genes: WP_013873152.1 or WP_043603367.1

45. Phosphatidylethanolamine transport via ABC system (n-C14:1, periplasm) (PE141abcpp)
   ATP [cytosol] + H2O [cytosol] + Phosphatidylethanolamine (ditetradec-7-enoyl, n-C14:1) [cytosol] → ADP [cytosol] + H+ [cytosol] + Phosphate [cytosol] + Phosphatidylethanolamine (ditetradec-7-enoyl, n-C14:1) [periplasm]
   Genes: WP_013873152.1 or WP_043603367.1

46. Phosphatidylethanolamine transport via ABC system (n-C16:0, periplasm) (PE160abcpp)
   ATP [cytosol] + H2O [cytosol] + Phosphatidylethanolamine (dihexadecanoyl, n-C16:0) [cytosol] → ADP [cytosol] + H+ [cytosol] + Phosphate [cytosol] + Phosphatidylethanolamine (dihexadecanoyl, n-C16:0) [periplasm]
   Genes: WP_013873152.1 or WP_013873348.1 or WP_043603367.1

47. Phosphatidylethanolamine transport via ABC system (n-C16:1, periplasm) (PE161abcpp)
   ATP [cytosol] + H2O [cytosol] + Phosphatidylethanolamine (dihexadec-9enoyl, n-C16:1) [cytosol] → ADP [cytosol] + H+ [cytosol] + Phosphate [cytosol] + Phosphatidylethanolamine (dihexadec-9enoyl, n-C16:1) [periplasm]
   Genes: WP_013873152.1 or WP_013873348.1 or WP_043603367.1

48. Phosphatidylethanolamine transport via ABC system (n-C18:0, periplasm) (PE180abcpp)
   ATP [cytosol] + H2O [cytosol] + Phosphatidylethanolamine (dioctadecanoyl, n-C18:0) [cytosol] → ADP [cytosol] + H+ [cytosol] + Phosphate [cytosol] + Phosphatidylethanolamine (dioctadecanoyl, n-C18:0) [periplasm]
   Genes: WP_013873152.1 or WP_013873348.1 or WP_043603367.1

49. Phosphatidylethanolamine transport via ABC system (n-C18:1, periplasm) (PE181abcpp)
   ATP [cytosol] + H2O [cytosol] + Phosphatidylethanolamine (dioctadec-11-enoyl, n-C18:1) [cytosol] → ADP [cytosol] + H+ [cytosol] + Phosphate [cytosol] + Phosphatidylethanolamine (dioctadec-11-enoyl, n-C18:1) [periplasm]
   Genes: WP_013873152.1 or WP_013873348.1 or WP_043603367.1

50. Phosphatidylglycerol transport via ABC system (n-C12:0, periplasm) (PG120abcpp)
   ATP [cytosol] + H2O [cytosol] + Phosphatidylglycerol (didodecanoyl, n-C12:0) [cytosol] → ADP [cytosol] + H+ [cytosol] + Phosphate [cytosol] + Phosphatidylglycerol (didodecanoyl, n-C12:0) [periplasm]
   Genes: WP_013873152.1 or WP_043603367.1

51. Phosphatidylglycerol transport via ABC system (n-C14:0, periplasm) (PG140abcpp)
   ATP [cytosol] + H2O [cytosol] + Phosphatidylglycerol (ditetradecanoyl, n-C14:0) [cytosol] → ADP [cytosol] + H+ [cytosol] + Phosphate [cytosol] + Phosphatidylglycerol (ditetradecanoyl, n-C14:0) [periplasm]
   Genes: WP_013873152.1 or WP_043603367.1

52. Phosphatidylglycerol transport via ABC system (n-C14:1, periplasm) (PG141abcpp)
   ATP [cytosol] + H2O [cytosol] + Phosphatidylglycerol (ditetradec-7-enoyl, n-C14:1) [cytosol] → ADP [cytosol] + H+ [cytosol] + Phosphate [cytosol] + Phosphatidylglycerol (ditetradec-7-enoyl, n-C14:1) [periplasm]
   Genes: WP_013873152.1 or WP_043603367.1

53. Phosphatidylglycerol transport via ABC system (n-C16:0, periplasm) (PG160abcpp)
   ATP [cytosol] + H2O [cytosol] + Phosphatidylglycerol (dihexadecanoyl, n-C16:0) [cytosol] → ADP [cytosol] + H+ [cytosol] + Phosphate [cytosol] + Phosphatidylglycerol (dihexadecanoyl, n-C16:0) [periplasm]
   Genes: WP_013873152.1 or WP_043603367.1

54. Phosphatidylglycerol transport via ABC system (n-C16:1, periplasm) (PG161abcpp)
   ATP [cytosol] + H2O [cytosol] + Phosphatidylglycerol (dihexadec-9-enoyl, n-C16:1) [cytosol] → ADP [cytosol] + H+ [cytosol] + Phosphate [cytosol] + Phosphatidylglycerol (dihexadec-9-enoyl, n-C16:1) [periplasm]
   Genes: WP_013873152.1 or WP_043603367.1

55. Phosphatidylglycerol transport via ABC system (n-C18:0, periplasm) (PG180abcpp)
   ATP [cytosol] + H2O [cytosol] + Phosphatidylglycerol (dioctadecanoyl, n-C18:0) [cytosol] → ADP [cytosol] + H+ [cytosol] + Phosphate [cytosol] + Phosphatidylglycerol (dioctadecanoyl, n-C18:0) [periplasm]
   Genes: WP_013873152.1 or WP_043603367.1

56. Phosphatidylglycerol transport via ABC system (n-C18:1, periplasm) (PG181abcpp)
   ATP [cytosol] + H2O [cytosol] + Phosphatidylglycerol (dioctadec-11-enoyl, n-C18:1) [cytosol] → ADP [cytosol] + H+ [cytosol] + Phosphate [cytosol] + Phosphatidylglycerol (dioctadec-11-enoyl, n-C18:1) [periplasm]
   Genes: WP_013873152.1 or WP_043603367.1

57. Phosphatidylglycerophosphate transport via ABC system (n-C12:0, periplasm) (PGP120abcpp)
   ATP [cytosol] + H2O [cytosol] + Phosphatidylglycerophosphate (didodecanoyl, n-C12:0) [cytosol] → ADP [cytosol] + H+ [cytosol] + Phosphate [cytosol] + Phosphatidylglycerophosphate (didodecanoyl, n-C12:0) [periplasm]
   Genes: WP_013873152.1 or WP_013873348.1 or WP_043603367.1

58. Phosphatidylglycerophosphate transport via ABC system (n-C14:0, periplasm) (PGP140abcpp)
   ATP [cytosol] + H2O [cytosol] + Phosphatidylglycerophosphate (ditetradecanoyl, n-C14:0) [cytosol] → ADP [cytosol] + H+ [cytosol] + Phosphate [cytosol] + Phosphatidylglycerophosphate (ditetradecanoyl, n-C14:0) [periplasm]
   Genes: WP_013873152.1 or WP_043603367.1

59. Phosphatidylglycerophosphate transport via ABC system (n-C16:0, periplasm) (PGP160abcpp)
   ATP [cytosol] + H2O [cytosol] + Phosphatidylglycerophosphate (dihexadecanoyl, n-C16:0) [cytosol] → ADP [cytosol] + H+ [cytosol] + Phosphate [cytosol] + Phosphatidylglycerophosphate (dihexadecanoyl, n-C16:0) [periplasm]
   Genes: WP_013873152.1 or WP_013873348.1 or WP_043603367.1

60. Phosphatidylglycerophosphate transport via ABC system (n-C16:1, periplasm) (PGP161abcpp)
   ATP [cytosol] + H2O [cytosol] + Phosphatidylglycerophosphate (dihexadec-9-enoyl, n-C16:1) [cytosol] → ADP [cytosol] + H+ [cytosol] + Phosphate [cytosol] + Phosphatidylglycerophosphate (dihexadec-9-enoyl, n-C16:1) [periplasm]
   Genes: WP_013873152.1 or WP_013873348.1 or WP_043603367.1

61. Phosphatidylglycerophosphate transport via ABC system (n-C18:0, periplasm) (PGP180abcpp)
   ATP [cytosol] + H2O [cytosol] + Phosphatidylglycerophosphate (dioctadecanoyl, n-C18:0) [cytosol] → ADP [cytosol] + H+ [cytosol] + Phosphate [cytosol] + Phosphatidylglycerophosphate (dioctadecanoyl, n-C18:0) [periplasm]
   Genes: WP_013873152.1 or WP_013873348.1 or WP_043603367.1

62. Phosphatidylglycerophosphate transport via ABC system (n-C18:1, periplasm) (PGP181abcpp)
   ATP [cytosol] + H2O [cytosol] + Phosphatidylglycerophosphate (dioctadec-11-enoyl, n-C18:1) [cytosol] → ADP [cytosol] + H+ [cytosol] + Phosphate [cytosol] + Phosphatidylglycerophosphate (dioctadec-11-enoyl, n-C18:1) [periplasm]
   Genes: WP_013873152.1 or WP_013873348.1 or WP_043603367.1

63. Protoheme transport via ABC system (periplasm) (PHEMEabcpp), EC 3.6.3.41
   ATP [cytosol] + H2O [cytosol] + Protoheme [cytosol] → ADP [cytosol] + H+ [cytosol] + Phosphate [cytosol] + Protoheme [periplasm]

64. Inorganic diphosphatase (one proton translocation) (periplasm) (PPA_1pp), EC 3.6.1.1
   H2O [cytosol] + Diphosphate [cytosol] → 2 Phosphate [cytosol] + H+ [periplasm]
   Genes: WP_013875452.1

65. D-ribose transport via ABC system (periplasm) (RIBabcpp), EC 3.6.3.17
   ATP [cytosol] + H2O [cytosol] + D-Ribose [periplasm] → ADP [cytosol] + H+ [cytosol] + Phosphate [cytosol] + D-Ribose [cytosol]
   Genes: WP_013873006.1

66. Salmochelin S4 transport via ABC system periplasm (SALCHS4abcpp)
   ATP [cytosol] + H2O [cytosol] + Salmochelin-S4 [cytosol] → ADP [cytosol] + H+ [cytosol] + Phosphate [cytosol] + Salmochelin-S4 [periplasm]
   Genes: WP_013874668.1

67. Sulfoacetate transport via ABC system (periplasm) (SULFACabcpp)
   ATP [cytosol] + H2O [cytosol] + Sulfoacetate [periplasm] → ADP [cytosol] + H+ [cytosol] + Phosphate [cytosol] + Sulfoacetate [cytosol]
   Genes: (WP_013871829.1 and WP_013871830.1 and WP_013871831.1) or (WP_013871829.1 and WP_013871831.1 and WP_013873242.1) or (WP_013871830.1 and WP_013871831.1 and WP_013873146.1)

68. L-valine transport via ABC system (periplasm) (VALabcpp)
   ATP [cytosol] + H2O [cytosol] + L-Valine [periplasm] → ADP [cytosol] + H+ [cytosol] + Phosphate [cytosol] + L-Valine [cytosol]
   Genes: WP_013872842.1 and WP_013872843.1 and WP_013872844.1 and WP_013872846.1 and WP_013873299.1

69. L-arabinose transport via proton symport (periplasm) (ARBt2rpp)
   L-Arabinose [periplasm] + H+ [periplasm] ⇌ L-Arabinose [cytosol] + H+ [cytosol]

70. L-arabinose transport via proton antiport (periplasm) (ARBt3ipp)
   L-Arabinose [cytosol] + H+ [periplasm] → H+ [cytosol] + L-Arabinose [periplasm]
   Genes: WP_013873613.1

71. Iron (II) transport via ABC system (GTP) (periplasm) (FE2Gabcpp)
   GTP [cytosol] + H2O [cytosol] + Fe2+ [periplasm] → Fe2+ [cytosol] + GDP [cytosol] + H+ [cytosol] + Phosphate [cytosol]
   Genes: WP_013872959.1

72. Iron(II) transport out via antiport (periplasm) (FE2t4pp)
   Fe2+ [cytosol] + H+ [periplasm] + Potassium [periplasm] → H+ [cytosol] + Potassium [cytosol] + Fe2+ [periplasm]

73. Glutathione export via ABC system (cytoplasm to periplasm) (GTHRDabc2pp)
   ATP [cytosol] + Reduced glutathione [cytosol] + H2O [cytosol] → ADP [cytosol] + H+ [cytosol] + Phosphate [cytosol] + Reduced glutathione [periplasm]

74. Reduced glutathione via ABC system (periplasm) (GTHRDabcpp)
   ATP [cytosol] + H2O [cytosol] + Reduced glutathione [periplasm] → ADP [cytosol] + Reduced glutathione [cytosol] + H+ [cytosol] + Phosphate [cytosol]
   Genes: (WP_013871943.1 and WP_013873304.1 and WP_013873308.1 and WP_013874569.1) or (WP_013871943.1 and WP_013873308.1 and WP_013873898.1 and WP_013874569.1) or (WP_013871943.1 and WP_013873898.1 and WP_013874569.1 and WP_083828253.1)

75. Lactose transport via proton aniport (periplasm) (LCTSt3ipp)
   Lactose [cytosol] + H+ [periplasm] → H+ [cytosol] + Lactose [periplasm]
   Genes: WP_013873613.1

76. Lactose transport via proton symport (periplasm) (LCTStpp)
   H+ [periplasm] + Lactose [periplasm] ⇌ H+ [cytosol] + Lactose [cytosol]

77. Melibiose transport in via symport (periplasm) (MELIBt2pp)
   H+ [periplasm] + Melibiose [periplasm] → H+ [cytosol] + Melibiose [cytosol]

78. Melibiose transport in via antiport (periplasm) (MELIBt3ipp)
   Melibiose [cytosol] + H+ [periplasm] → H+ [cytosol] + Melibiose [periplasm]
   Genes: WP_013873613.1

79. L-threonine transport via ABC system (periplasm) (THRabcpp)
   ATP [cytosol] + H2O [cytosol] + L-Threonine [periplasm] → ADP [cytosol] + H+ [cytosol] + Phosphate [cytosol] + L-Threonine [cytosol]
   Genes: WP_013872842.1 and WP_013872843.1 and WP_013872844.1 and WP_013872846.1 and WP_013873299.1

80. L-threonine efflux transport via proton antiport (periplasm) (THRt2pp)
   L-Threonine [cytosol] + H+ [periplasm] → H+ [cytosol] + L-Threonine [periplasm]
   Genes: WP_013872494.1